One subsystem of EMBL GEMs Alkalitalea saponilacus SC BZ SP2, a genome-scale metabolic model of Alkalitalea saponilacus SC BZ SP2: 4 reactions and 5 genes.
The model file names no subsystems; reactions are grouped by the subsystem or pathway that their identifiers have in BiGG, VMH, KEGG or MetaCyc, so a group may be only a fragment of its pathway.

reaction | equation | compartment | EC | gene rule | PMID
Quinon:iron(III) oxidoreductase | 2 Fe3+ [extracellular space] + Ubiquinol [cytosol] => 2 Fe2+ [extracellular space] + 2 H+ [extracellular space] + Ubiquinone [cytosol] | several | - | - | -
NADH dehydrogenase | 3 H+ [cytosol] + NADH [cytosol] + Ubiquinone [cytosol] => NAD+ [cytosol] + 2 H+ [extracellular space] + Ubiquinol [cytosol] | several | - | WP_079556265.1 or WP_079556276.1 or WP_079556277.1 | -
Ferredoxin NADH linked hydrogenase | 3 H+ + NADH + Ferredoxin (reduced form 4:2) => 2 H2 + NAD+ + Ferredoxin (oxidized form 4:2) | cytosol | - | WP_079556263.1 and WP_079556264.1 and WP_079556265.1 | -
Ferredoxin NADPH linked hydrogenase | 2 H2 + NADP+ + Ferredoxin (oxidized form 4:2) <=> 3 H+ + NADPH + Ferredoxin (reduced form 4:2) | cytosol | - | WP_079556263.1 and WP_079556264.1 and WP_079556265.1 | -

Subsystem: Energy Metabolism